Pathway: Fructose and mannose metabolism - Sphingomonas sp. KC8
KEGG pathway spkc00051
Organism: Sphingomonas sp. KC8 (Prokaryotes > Bacteria > Alphaproteobacteria > Sphingomonas)
Derived from the reference map by orthology, which does not show that the pathway is active here.
Class: Metabolism > Carbohydrate metabolism

GDP-Man biosynthesis, Fru-6P => GDP-Man (module M01000, partly present):
1. D-Fructose 6-phosphate <=> D-Mannose 6-phosphate. D-Mannose 6-phosphate <=> D-Fructose 6-phosphate (R00772, EC 5.3.1.8). Catalysed by mannose-6-phosphate isomerase: KC8_15000.
2. D-Mannose 6-phosphate <=> D-Mannose 1-phosphate (R01818, EC 5.4.2.8). Catalysed by phosphomannomutase: KC8_14740.
3. D-Mannose 1-phosphate => GDP-mannose. Reaction R00885. No gene is listed for this step.

Further reactions:
  D-Fructose 1,6-bisphosphate => D-Fructose 6-phosphate. D-Fructose 1,6-bisphosphate + H2O <=> D-Fructose 6-phosphate + Orthophosphate (R00762, EC 3.1.3.11). Catalysed by fructose-1,6-bisphosphatase II / sedoheptulose-1,7-bisphosphatase: KC8_14555.
  D-Fructose 1,6-bisphosphate <=> D-Glyceraldehyde 3-phosphate. D-Fructose 1,6-bisphosphate <=> Glycerone phosphate + D-Glyceraldehyde 3-phosphate (R01068, EC 4.1.2.13). Catalysed by fructose-bisphosphate aldolase, class I: KC8_04245.
  D-Glyceraldehyde 3-phosphate <=> Glycerone phosphate (R01015, EC 5.3.1.1). Catalysed by triosephosphate isomerase (TIM): KC8_00370.
  D-Fructose 1-phosphate <=> Glycerone phosphate + D-Glyceraldehyde (R02568, EC 4.1.2.13). Catalysed by fructose-bisphosphate aldolase, class I: KC8_04245.
  D-Mannose => D-Mannose 6-phosphate. Protein N(pi)-phospho-L-histidine + D-Mannose <=> Protein histidine + D-Mannose 6-phosphate (R02630, EC 2.7.1.191). Catalysed by mannose PTS system EIIA component: KC8_04995.
  L-Rhamnose <=> L-Rhamnulose (R02437, EC 5.3.1.14). Catalysed by L-rhamnose isomerase / sugar isomerase: KC8_02410.
  D-Allose 6-phosphate <=> D-Allulose 6-phosphate (R09030, EC 5.3.1.6). Catalysed by ribose 5-phosphate isomerase B: KC8_17270.
